Ribosome 50S subunit in Candidatus Niyogibacteria bacterium

Genome GCA_016432485.1 (Other_Bacteria); 28 of 33 orthologous groups present.

- RplB, Ribosomal protein L2 (COG0090): HYY55_02650 (QQG45859.1, 275 aa)
- RplC, Ribosomal protein L3 (COG0087): HYY55_02665 (QQG45862.1, 231 aa)
- RplD, Ribosomal protein L4 (COG0088): HYY55_02660 (QQG45861.1, 213 aa)
- RplE, Ribosomal protein L5 (COG0094): HYY55_02605 (QQG45850.1, 177 aa)
- RplF, Ribosomal protein L6P/L9E (COG0097): HYY55_02590 (QQG45847.1, 180 aa)
- RplI, Ribosomal protein L9 (COG0359): HYY55_00735 (QQG46359.1, 160 aa)
- RplJ, Ribosomal protein L10 (COG0244): HYY55_02145 (QQG46622.1, 172 aa)
- RplK, Ribosomal protein L11 (COG0080): HYY55_04385 (QQG46163.1, 141 aa)
- RplL, Ribosomal protein L7/L12 (COG0222): HYY55_02140 (QQG46621.1, 141 aa)
- RplM, Ribosomal protein L13 (COG0102): HYY55_01120 (QQG46430.1, 120 aa)
- RplN, Ribosomal protein L14 (COG0093): HYY55_02615 (QQG45852.1, 121 aa)
- RplO, Ribosomal protein L15 (COG0200): HYY55_02575 (QQG45845.1, 146 aa)
- RplP, Ribosomal protein L16/L10AE (COG0197): HYY55_02630 (QQG45855.1, 136 aa)
- RplQ, Ribosomal protein L17 (COG0203): HYY55_01125 (QQG46431.1, 115 aa)
- RplR, Ribosomal protein L18 (COG0256): HYY55_02585 (QQG45846.1, 116 aa)
- RplS, Ribosomal protein L19 (COG0335): HYY55_03685 (QQG46037.1, 149 aa)
- RplT, Ribosomal protein L20 (COG0292): HYY55_03830 (QQG46063.1, 116 aa)
- RplU, Ribosomal protein L21 (COG0261): HYY55_00690 (QQG46350.1, 107 aa)
- RplV, Ribosomal protein L22 (COG0091): HYY55_02640 (QQG45857.1, 110 aa)
- RplW, Ribosomal protein L23 (COG0089): HYY55_02655 (QQG45860.1, 135 aa)
- RplX, Ribosomal protein L24 (COG0198): HYY55_02610 (QQG45851.1, 104 aa)
- RplY, Ribosomal protein L25 (general stress protein Ctc) (COG1825): HYY55_01405 (QQG46482.1, 239 aa)
- RpmA, Ribosomal protein L27 (COG0211): HYY55_00725 (QQG46357.1, 90 aa)
- RpmE, Ribosomal protein L31 (COG0254): HYY55_01385 (QQG46478.1, 78 aa)
- RpmF, Ribosomal protein L32 (COG0333): HYY55_00325 (QQG46280.1, 93 aa)
- RpmG, Ribosomal protein L33 (COG0267): HYY55_01240 (QQG46453.1, 54 aa)
- RpmH, Ribosomal protein L34 (COG0230): HYY55_03015 (QQG45927.1, 46 aa)
- RpmJ, Ribosomal protein L36 (COG0257): HYY55_01150 (QQG46436.1, 37 aa)
Not found in this genome: RplA (COG0081), RpmB (COG0227), RpmC (COG0255), RpmD (COG1841), RpmI (COG0291)
